Protoporphyrin-IX biosynthesis in Phaeovulum veldkampii DSM 11550

Class: Porphyrin-containing compound metabolism. Proteins placed by automatic annotation (unreviewed entries).

Sub-pathway: 5-aminolevulinate from glycine
Step 1 of 1: 5-aminolevulinate synthase (EC 2.3.1.37). Genes: hemA (C5F46_03840, A0A2T4JKT3)
  succinyl-CoA + glycine + H(+) = 5-aminolevulinate + CO2 + CoA [RHEA:12921]

Sub-pathway: coproporphyrinogen-III from 5-aminolevulinate
Step 1 of 4: porphobilinogen synthase (EC 4.2.1.24). Genes: C5F46_06145 (A0A2T4JJM8)
  2 5-aminolevulinate = porphobilinogen + 2 H2O + H(+) [RHEA:24064]
Step 2 of 4: hydroxymethylbilane synthase (EC 2.5.1.61). Genes: hemC (C5F46_05520, A0A2T4JJU7)
  4 porphobilinogen + H2O = hydroxymethylbilane + 4 NH4(+) [RHEA:13185]
Step 4 of 4: uroporphyrinogen decarboxylase (EC 4.1.1.37). Genes: hemE (C5F46_05515, A0A2T4JJY4)
  uroporphyrinogen III + 4 H(+) = coproporphyrinogen III + 4 CO2 [RHEA:19865]

Sub-pathway: protoporphyrinogen-IX from coproporphyrinogen-III (AdoMet route)
Step 1 of 1: coproporphyrinogen dehydrogenase (EC 1.3.98.3). Genes: hemN (C5F46_05420, A0A2T4JJS9)
  coproporphyrinogen III + 2 S-adenosyl-L-methionine = protoporphyrinogen IX + 2 5'-deoxyadenosine + 2 L-methionine + 2 CO2 [RHEA:15425]

Sub-pathway: protoporphyrin-IX from protoporphyrinogen-IX
Step 1 of 1. Genes: C5F46_06850 (A0A2T4JJ82)
  protoporphyrinogen IX + 3 A = protoporphyrin IX + 3 AH2 [RHEA:62000]
